Organism: Quercus lobata
Source: ValleyoakCyc enzyme list, placed on PMN pathways by enzyme name (computationally predicted pathway/genome database)

Reactions in order:
1. a [glycerolipid]-linoleate + 2 reduced ferredoxin [iron-sulfur] cluster + dioxygen + 2 H+ => a [glycerolipid]-α-linolenate + 2 oxidized ferredoxin [iron-sulfur] cluster + 2 H2O (EC 1.14.19.35)
   enzyme: linolenoyl-lipid 15-desaturase, encoded by QL07P035277, QL01P038594, QL10P051342, QL10P051489, QL10P051564, QL02P067228, QL93P0330_0029
2. a [glycerolipid]-linoleate + 2 ferrocytochrome b5 + dioxygen + 2 H+ => a [glycerolipid]-α-linolenate + 2 ferricytochrome b5 + 2 H2O (EC 1.14.19.25)
   enzyme: linolenoyl-lipid 15-desaturase, encoded by QL07P035277, QL01P038594, QL10P051342, QL10P051489, QL10P051564, QL02P067228, QL93P0330_0029

Genes (7): FAD8, QL01P038594, QL10P051342, QL10P051489, QL10P051564, QL02P067228, QL93P0330_0029

This is the pathway α-linolenate biosynthesis I (plants and red algae)

Identifier: PWY-5997
Pathway class: α-Linolenate Biosynthesis
Linked pathways: a [glycerolipid]-α-linolenate -> arachidonate biosynthesis I (6-desaturase, lower eukaryotes)
Evidence in the reference record: computational

Summary (from the reference record of this pathway):
General Background α-linolenate (often refferred to as simply linolenate) is a polyunsaturated fatty acid (18:3) that is an important constituent of plant membranes. It is also known as an ω-3 fatty acid, referring to the position of the first double bond from the methyl end of the fatty acid. Seed oils are the richest sources of α-linolenate, especially those of rapeseed (canola), soybeans, walnuts, flaxseed (Linseed), perilla, chia and hemp. It is also common in the lipids that are found in thylakoid membranes in the green leaves of broadleaf plants, and in cyanobacteria and alga [PMID 4621688, 414660]. α-linolenate is an essential fatty acid for animals, and is considered an essential dietary requirement for all mammals. About This Pathway In all plant tissues, the major glycerolipids are first synthesized using only palmityl (16:0) and oleoyl (18:1) acyl groups, the products of the plastidic saturated fatty acid synthesis (see palmitate biosynthesis II (bacteria and plants), stearate biosynthesis II (plants) and oleate biosynthesis I (plants)). Subsequent desaturation of the fatty acids to the highly unsaturated forms typical of the membranes of plant cells is carried while they are already attached to lipids. Most of the oleoyl-[acp] is released from the [acp]-moiety and exported from the plastid to the endoplasmic reticulum (ER), and is converted to oleoyl-CoA in the process by the plastidic acyl-CoA synthetase. The oleoyl-CoA is incorporated into lipids, forming a 1,2-diacyl-sn-glycerol-3-phosphate, a diacylglycerol, and a phosphatidylcholine. Further desaturation of the oleoyl groups to linoleoyl groups in the ER occurrs while incorporated into lipids. The first step, which produces a lipid linoleoyl group, is catalyzed by the fatty acyl Δ15 desaturase (endoplasmic reticulum), encoded by the FAD2 gene. The second step, which produces a lipid α-linolenoyl group, is catalyzed by the FAD3-encoded fatty acyl Δ15 desaturase (endoplasmic reticulum). A smaller portion of the oleoyl-[acp] molecules can be incorporated into a 1,2-diacyl-sn-glycerol-3-phosphate and a diacylglycerol within the chloroplast. In this case, the desaturation to a lipid linoleoyl group occurs by a plastidic desaturase, which is encoded by the FAD6 gene, and further desaturation into a lipid α-linolenoyl group is catalyzed by two plastidic desaturases, encoded by the FAD7 and FAD8 genes [PMID 12232435, 11814526].
